# Benzoate degradation - Fictibacillus phosphorivorans
KEGG pathway fpn00362
Organism: Fictibacillus phosphorivorans (Prokaryotes > Bacteria > Bacilli > Fictibacillus)
Projected from a reference pathway through KEGG orthologs, so not all of it need apply to this organism.
Class: Metabolism > Xenobiotics biodegradation and metabolism

## Reactions
- Catechol => 2-Hydroxymuconate semialdehyde. Catechol + Oxygen <=> 2-Hydroxymuconate semialdehyde (R00816, EC 1.13.11.2). Catalysed by catechol 2,3-dioxygenase: ABE65_017530.
- 2-Hydroxy-2,4-pentadienoate => 4-Hydroxy-2-oxopentanoate. 2-Hydroxy-2,4-pentadienoate + H2O <=> 4-Hydroxy-2-oxopentanoate (R02601, EC 4.2.1.80). Catalysed by 2-keto-4-pentenoate hydratase: ABE65_004735.
- 4-Hydroxy-2-oxopentanoate => Acetaldehyde + Pyruvate. Acetaldehyde + Pyruvate <=> 4-Hydroxy-2-oxopentanoate (R00750, EC 4.1.3.39). Catalysed by 4-hydroxy 2-oxovalerate aldolase: ABE65_004745.
- Acetaldehyde <=> Acetyl-CoA. Acetaldehyde + CoA + NAD+ <=> Acetyl-CoA + NADH + H+ (R00228, EC 1.2.1.10). Catalysed by acetaldehyde dehydrogenase: ABE65_004740.
- 2-Hydroxymuconate semialdehyde => 2-Hydroxymuconate. 2-Hydroxymuconate semialdehyde + NAD+ + H2O <=> 2-Hydroxymuconate + NADH + H+ (R02762, EC 1.2.1.85). Catalysed by aminomuconate-semialdehyde/2-hydroxymuconate-6-semialdehyde dehydrogenase: ABE65_004725.
- 2-Hydroxymuconate <=> gamma-Oxalocrotonate (R03966, EC 5.3.2.6). Catalysed by 4-oxalocrotonate tautomerase: ABE65_004755.
- gamma-Oxalocrotonate => 2-Hydroxy-2,4-pentadienoate. gamma-Oxalocrotonate <=> 2-Hydroxy-2,4-pentadienoate + CO2 (R02602, EC 4.1.1.77). Catalysed by 2-oxo-3-hexenedioate decarboxylase: ABE65_004750.
- 3-Oxoadipyl-CoA => Succinyl-CoA + Acetyl-CoA. Succinyl-CoA + Acetyl-CoA <=> CoA + 3-Oxoadipyl-CoA (R00829, EC 2.3.1.16). Catalysed by acetyl-CoA acyltransferase: ABE65_016810.
- 2-Carboxy-2,5-dihydro-5-oxofuran-2-acetate <=> 2-Oxo-2,3-dihydrofuran-5-acetate. 2-Carboxy-2,5-dihydro-5-oxofuran-2-acetate <=> 2-Oxo-2,3-dihydrofuran-5-acetate + CO2 (R03470, EC 4.1.1.44). Catalysed by 4-carboxymuconolactone decarboxylase: ABE65_011805, ABE65_021030.
- 3-Hydroxypimeloyl-CoA => 3-Oxopimeloyl-CoA. 3-Hydroxypimeloyl-CoA + NAD+ <=> 3-Oxopimeloyl-CoA + NADH + H+ (R05305, EC 1.1.1.35). Catalysed by 3-hydroxyacyl-CoA dehydrogenase: ABE65_016815.
- 3-Oxopimeloyl-CoA => Glutaryl-CoA. 3-Oxopimeloyl-CoA + CoA <=> Glutaryl-CoA + Acetyl-CoA (R05586, EC 2.3.1.16). Catalysed by acetyl-CoA acyltransferase: ABE65_016810.
- Crotonoyl-CoA => (S)-3-Hydroxybutanoyl-CoA. (S)-3-Hydroxybutanoyl-CoA <=> Crotonoyl-CoA + H2O (R03026, EC 4.2.1.17). Catalysed by enoyl-CoA hydratase: ABE65_003795; enoyl-CoA hydratase: ABE65_015285.
- (S)-3-Hydroxybutanoyl-CoA => Acetoacetyl-CoA. (S)-3-Hydroxybutanoyl-CoA + NADP+ <=> Acetoacetyl-CoA + NADPH + H+ (R01976, EC 1.1.1.157). Catalysed by 3-hydroxybutyryl-CoA dehydrogenase: ABE65_003810, ABE65_020290.
- Acetoacetyl-CoA => Acetyl-CoA. 2 Acetyl-CoA <=> CoA + Acetoacetyl-CoA (R00238, EC 2.3.1.16, 2.3.1.9). Catalysed by acetyl-CoA C-acetyltransferase: ABE65_013525, ABE65_020295; acetyl-CoA acyltransferase: ABE65_016810.
- 3-Sulfocatechol => 2-Hydroxymuconate. 3-Sulfocatechol + Oxygen + H2O <=> 2-Hydroxymuconate + Sulfite (R07795, EC 1.13.11.2). Catalysed by catechol 2,3-dioxygenase: ABE65_017530.

## Modules complete in this genome
- Catechol meta-cleavage, catechol => acetyl-CoA / 4-methylcatechol => propanoyl-CoA (M00569)
